TAB2: predicted functional interactions
Reactome functional interaction network. Organism: Homo sapiens.

- TAB2 has a predicted functional interaction (classifier score) with NLRP6 (0.88), NR2C2 (0.91).